L-cysteine biosynthesis in Cyprinodon variegatus

Class: Amino-acid biosynthesis. Proteins placed by automatic annotation (unreviewed entries).

Sub-pathway: L-cysteine from L-homocysteine and L-serine
Step 1 of 2: cystathionine beta-synthase (EC 4.2.1.22). Genes: ENSCVAG00000000393.1 (A0A3Q2D3F5), ENSCVAG00000008158.1 (A0A3Q2DZ01)
  L-homocysteine + L-serine = L,L-cystathionine + H2O [RHEA:10112]
Step 2 of 2: cystathionine gamma-lyase (EC 4.4.1.1); homocysteine desulfhydrase (EC 4.4.1.2). Genes: ENSCVAG00000011490.1 (A0A3Q2CUV2)
  L,L-cystathionine + H2O = 2-oxobutanoate + L-cysteine + NH4(+) [RHEA:14005]
  L-homoserine = 2-oxobutanoate + NH4(+) [RHEA:24923]
  L-homocysteine + H2O = 2-oxobutanoate + hydrogen sulfide + NH4(+) + H(+) [RHEA:14501]
  L-cysteine + H2O = hydrogen sulfide + pyruvate + NH4(+) + H(+) [RHEA:24931]
  L-selenocystathionine + H2O = L-selenocysteine + 2-oxobutanoate + NH4(+) [RHEA:31151]
